Polypeptide chain elongation in Mangrovibacterium diazotrophicum

Class: Protein biosynthesis. Proteins placed by automatic annotation (unreviewed entries).

Other members. Genes: efp (BC643_2228, A0A419W8U3)
